EMBL GEMs Streptomyces atroolivaceus NRRL ISP 5137: Alternate Carbon Metabolism
Organism: Streptomyces atroolivaceus NRRL ISP 5137
92 reactions and 121 genes.
The model file names no subsystems; reactions are grouped by the subsystem or pathway that their identifiers have in BiGG, VMH, KEGG or MetaCyc, so a group may be only a fragment of its pathway.

reaction | equation | compartment | EC | gene rule | PMID
S-Propane-1,2-diol facilitated transport | (S)-Propane-1,2-diol [extracellular space] ⇌ (S)-Propane-1,2-diol [cytosol] | several | - | ACWM3M_RS07940 | -
Lacaldehyde reductase (S-propane-1,2-diol forming) | H+ + L-Lactaldehyde + Nicotinamide adenine dinucleotide - reduced ⇌ (S)-Propane-1,2-diol + Nicotinamide adenine dinucleotide | cytosol | 1.1.1.77 | WP_033301776.1 | -
2hh24dd hydratase | H2O + 2-Hydroxyhepta-2-4-dienedioate → 2,4-Dihydroxyhept-2-enedioate | cytosol | - | ACWM3M_RS26075 | -
2,4-dihydroxyhept-2-ene-1,7-dioic acid aldolase | 2,4-Dihydroxyhept-2-enedioate → Pyruvate + Succinic semialdehyde | cytosol | 4.1.2.52 | ACWM3M_RS35170 or (ACWM3M_RS35170 and WP_078598415.1) | -
Arbutin 6-phosphate glucohydrolase | Arbutin 6-phosphate + H2O → D-Glucose 6-phosphate + Hydroquinone | cytosol | 3.2.1.86 | ACWM3M_RS22940 or ACWM3M_RS06755 or ACWM3M_RS00535 | -
Phosphoglucomutase | D-Glucose 1-phosphate ⇌ D-Glucose 6-phosphate | cytosol | 5.4.2.5 | ACWM3M_RS19240 or pgm or ACWM3M_RS31450 | -
Alpha,alpha-trehalose-phosphate synthase (UDP-forming) | D-Glucose 6-phosphate + UDPglucose → H+ + Alpha,alpha'-Trehalose 6-phosphate + UDP | cytosol | 2.4.1.15 | ACWM3M_RS15335 | -
Trehalose-6-phosphate hydrolase | H2O + Alpha,alpha'-Trehalose 6-phosphate → D-Glucose 6-phosphate + D-Glucose | cytosol | 3.2.1.93 | ACWM3M_RS07415 | -
Xylose isomerase | D-Glucose ⇌ D-Fructose | cytosol | 5.3.1.5 | WP_033305940.1 | -
Hexokinase (D-fructose:ATP) | ATP + D-Fructose → ADP + D-Fructose 6-phosphate + H+ | cytosol | 2.7.1.4 | ACWM3M_RS29385 or ACWM3M_RS32505 | -
Mannose-6-phosphate isomerase | D-Mannose 6-phosphate ⇌ D-Fructose 6-phosphate | cytosol | 5.3.1.8 | manA | -
Trehalose-phosphatase | H2O + Alpha,alpha'-Trehalose 6-phosphate → Phosphate + Trehalose | cytosol | 3.1.3.12 | otsB or WP_033300588.1 or (ACWM3M_RS18095 and otsB) | -
Maltose trehalose isomerase | Trehalose ⇌ Maltose | cytosol | 5.4.99.16 | ACWM3M_RS10565 or treS | -
Amylomaltase (maltotriose) | Maltose + Maltotriose → D-Glucose + Maltotetraose | cytosol | 2.4.1.25 | malQ | -
Amylomaltase (maltotetraose) | Maltose + Maltotetraose → D-Glucose + Maltopentaose | cytosol | 2.4.1.25 | malQ | -
Amylomaltase (maltopentaose) | Maltose + Maltopentaose → D-Glucose + Maltohexaose | cytosol | 2.4.1.25 | malQ | -
Amylomaltase (maltohexaose) | Maltose + Maltohexaose → D-Glucose + Maltoheptaose | cytosol | 2.4.1.25 | malQ | -
Maltodextrin glucosidase (maltoheptaose) | H2O + Maltoheptaose → D-Glucose + Maltohexaose | cytosol | 3.2.1.20 | WP_033300049.1 or ACWM3M_RS07415 | -
Maltodextrin glucosidase (maltohexaose) | H2O + Maltohexaose → D-Glucose + Maltopentaose | cytosol | 3.2.1.20 | WP_033300049.1 or ACWM3M_RS07415 | -
Maltodextrin glucosidase (maltopentaose) | H2O + Maltopentaose → D-Glucose + Maltotetraose | cytosol | 3.2.1.74 | WP_033300049.1 or ACWM3M_RS07415 | -
Maltodextrin glucosidase (maltotetraose) | H2O + Maltotetraose → D-Glucose + Maltotriose | cytosol | - | WP_033300049.1 or ACWM3M_RS07415 | -
Maltodextrin glucosidase (maltotriose) | H2O + Maltotriose → D-Glucose + Maltose | cytosol | 3.2.1.20 | WP_033300049.1 or ACWM3M_RS07415 | -
N-acetylmuramate 6-phosphate hydrolase | N-acetylmuramate 6-phosphate + H2O → N-Acetyl-D-glucosamine 6-phosphate + D-Lactate | cytosol | 4.2.1.126 | murQ | -
N-acetylglucosamine-6-phosphate deacetylase | N-Acetyl-D-glucosamine 6-phosphate + H2O → Acetate + D-Glucosamine 6-phosphate | cytosol | 3.5.1.25 | nagA | -
Glucosamine-6-phosphate deaminase | D-Glucosamine 6-phosphate + H2O → D-Fructose 6-phosphate + Ammonium | cytosol | 3.5.99.6 | nagB or ACWM3M_RS07795 | -
N-acetylmannosamine 6-phosphate epimerase | N-Acetyl-D-mannosamine 6-phosphate ⇌ N-Acetyl-D-glucosamine 6-phosphate | cytosol | 5.1.3.9 | ACWM3M_RS06505 | -
N-Acetylneuraminate lyase | N-Acetylneuraminate → N-Acetyl-D-mannosamine + Pyruvate | cytosol | 4.1.3.3 | - | -
N-acetyl-D-mannosamine kinase | N-Acetyl-D-mannosamine + ATP → N-Acetyl-D-mannosamine 6-phosphate + ADP + H+ | cytosol | 2.7.1.60 | ACWM3M_RS06500 | -
Alcohol dehydrogenase (methanol) | Methanol + Nicotinamide adenine dinucleotide ⇌ Formaldehyde + H+ + Nicotinamide adenine dinucleotide - reduced | cytosol | 1.1.1.244 | ACWM3M_RS07575 | -
Alcohol dehydrogenase (glycerol) | D-Glyceraldehyde + H+ + Nicotinamide adenine dinucleotide - reduced ⇌ Glycerol + Nicotinamide adenine dinucleotide | cytosol | 1.1.1.72 | ACWM3M_RS27950 | -
Glycerol kinase | ATP + Glycerol → ADP + Glycerol 3-phosphate + H+ | cytosol | 2.7.1.30 | glpK or WP_078598139.1 | -
Glycerol-3-phosphatase | Glycerol 3-phosphate + H2O → Glycerol + Phosphate | cytosol | 3.1.3.21 | ACWM3M_RS24595 | -
Aldehyde dehydrogenase (phenylacetaldehyde, NAD) | H2O + Nicotinamide adenine dinucleotide + Phenylacetaldehyde ⇌ 2 H+ + Nicotinamide adenine dinucleotide - reduced + Phenylacetic acid | cytosol | 1.2.1.5 | ACWM3M_RS28530 | -
Phenylacetate-CoA ligase | ATP + Coenzyme A + Phenylacetic acid → AMP + Phenylacetyl-CoA + Diphosphate | cytosol | 6.2.1.30 | paaK | -
Ring 1,2-phenylacetyl-CoA epoxidase (NADPH) | H+ + Nicotinamide adenine dinucleotide phosphate - reduced + O2 + Phenylacetyl-CoA → H2O + Nicotinamide adenine dinucleotide phosphate + Ring 1,2-epoxyphenylacetyl-CoA | cytosol | - | paaB and paaA and paaC and ACWM3M_RS17590 and paaD | -
Ring 1,2-epoxyphenylacetyl-CoA isomerase (oxepin-CoA forming) | Ring 1,2-epoxyphenylacetyl-CoA ⇌ 2-oxepin-2(3H)-ylideneacetyl-CoA | cytosol | - | chcB | -
Oxepin-CoA hydrolase/ 3-oxo-5,6-dehydrosuberyl-CoA semialdehyde dehydrogenase (NADP+) | 2-oxepin-2(3H)-ylideneacetyl-CoA + 2 H2O + Nicotinamide adenine dinucleotide phosphate → 3-oxo-5,6-dehydrosuberyl-CoA + 2 H+ + Nicotinamide adenine dinucleotide phosphate - reduced | cytosol | - | - | -
3-oxo-5,6-dehydrosuberyl-CoA thiolase | 3-oxo-5,6-dehydrosuberyl-CoA + Coenzyme A → 2,3-dehydroadipyl-CoA + Acetyl-CoA | cytosol | 2.3.1.223 | chcB and ACWM3M_RS07070 | -
2,3-dehydroadipyl-CoA hydratase | 2,3-dehydroadipyl-CoA + H2O ⇌ (3S)-3-Hydroxyadipyl-CoA | cytosol | 4.2.1.17 | ACWM3M_RS07075 or ACWM3M_RS04040 | -
3-hydroxyadipyl-CoA dehydrogenase (NAD+) | (3S)-3-Hydroxyadipyl-CoA + Nicotinamide adenine dinucleotide ⇌ H+ + Nicotinamide adenine dinucleotide - reduced + 3-Oxoadipyl-CoA | cytosol | 1.1.1.35 | ACWM3M_RS06555 | -
Aldehyde dehydrogenase (propanal, NADP) | H2O + Nicotinamide adenine dinucleotide phosphate + Propanal → 2 H+ + Nicotinamide adenine dinucleotide phosphate - reduced + Propionate (n-C3:0) | cytosol | - | exaC | -
Acetate-CoA ligase (ADP-forming) | ATP + Coenzyme A + Propionate (n-C3:0) → ADP + Phosphate + Propanoyl-CoA | cytosol | 6.2.1.13 | ACWM3M_RS29645 or ACWM3M_RS35190 | -
Phosphate acetyltransferase | Phosphate + Propanoyl-CoA → Coenzyme A + Propanoyl phosphate | cytosol | 2.3.1.8 | - | -
Propionate kinase | ADP + Propanoyl phosphate ⇌ ATP + Propionate (n-C3:0) | cytosol | 2.7.2.15 | otsB or WP_033298809.1 or WP_033300588.1 | -
Aldehyde dehydrogenase (butanal, NAD) | Butanal + H2O + Nicotinamide adenine dinucleotide → Butyrate (n-C4:0) + 2 H+ + Nicotinamide adenine dinucleotide - reduced | cytosol | - | ACWM3M_RS12910 or ACWM3M_RS29345 | -
Allantoate amidohydrolase | Allantoate + 2 H+ + 2 H2O → CO2 + 2 Ammonium + (-)-Ureidoglycolate | cytosol | 3.5.3.9 | WP_033305088.1 | -
Arginine deiminase | L-Arginine + H2O → L-Citrulline + Ammonium | cytosol | 3.5.3.6 | WP_033300025.1 or ACWM3M_RS07720 or ACWM3M_RS35400 | -
6-phospho-beta-glucosidase | H2O + 6pgg c → D-Glucose 6-phosphate + D-Glucose | cytosol | - | ACWM3M_RS22940 or ACWM3M_RS06755 | -
3,5-cyclic-nucleotide phosphodiesterase | H2O + Cyclic diguanosine monophosphate → H+ + 5-Phosphoguanylyl(3->5)guanosine | cytosol | - | ACWM3M_RS17120 or ACWM3M_RS11600 or ACWM3M_RS10295 or ACWM3M_RS22000 or ACWM3M_RS02555 or WP_033305153.1 or ACWM3M_RS08645 | -
Dihydroxyacetone phosphotransferase | Dihydroxyacetone + Phosphoenolpyruvate → Dihydroxyacetone phosphate + Pyruvate | cytosol | 2.7.1.121 | ptsP and ACWM3M_RS32830 and dhaL and dhaK and ACWM3M_RS33400 | -
Rhamnulose-1-phosphate aldolase | L-Rhamnulose 1-phosphate ⇌ Dihydroxyacetone phosphate + L-Lactaldehyde | cytosol | 4.1.2.19 | - | -
Tagatose-bisphosphate aldolase | D-Tagatose 1,6-biphosphate ⇌ Dihydroxyacetone phosphate + Glyceraldehyde 3-phosphate | cytosol | 4.1.2.40 | - | -
Lactaldehyde dehydrogenase | H2O + L-Lactaldehyde + Nicotinamide adenine dinucleotide → 2 H+ + L-Lactate + Nicotinamide adenine dinucleotide - reduced | cytosol | 1.2.1.22 | ACWM3M_RS12910 or ACWM3M_RS29345 or ACWM3M_RS27950 or exaC | -
Deoxyribokinase | ATP + Deoxyribose → 2-Deoxy-D-ribose 5-phosphate + ADP + H+ | cytosol | 2.7.1.15 | rbsK | -
Deoxyribose-phosphate aldolase | 2-Deoxy-D-ribose 5-phosphate → Acetaldehyde + Glyceraldehyde 3-phosphate | cytosol | 4.1.2.4 | deoC | -
Aldehyde dehydrogenase (acetaldehyde, NAD) | Acetaldehyde + H2O + Nicotinamide adenine dinucleotide → Acetate + 2 H+ + Nicotinamide adenine dinucleotide - reduced | cytosol | 1.2.1.5 | ACWM3M_RS12910 or WP_033301776.1 or ACWM3M_RS29345 or ACWM3M_RS32340 or exaC or WP_078598157.1 or (WP_033301776.1 and ACWM3M_RS32340) or (ACWM3M_RS27945 and ACWM3M_RS26940) | -
Aldehyde dehydrogenase (acetaldehyde, NADP) | Acetaldehyde + H2O + Nicotinamide adenine dinucleotide phosphate → Acetate + 2 H+ + Nicotinamide adenine dinucleotide phosphate - reduced | cytosol | 1.2.1.5 | exaC | -
D(-)-tartrate dehydratase | D-tartrate → H2O + Oxaloacetate | cytosol | 4.2.1.81 | ACWM3M_RS12335 | -
Formyl-CoA Transferase | Formyl-CoA + Oxalate ⇌ Formate + Oxalyl-CoA | cytosol | 2.8.3.16 | ACWM3M_RS26060 | -
Fructose-1-phosphate kinase | ATP + D-Fructose 1-phosphate → ADP + D-Fructose 1,6-bisphosphate + H+ | cytosol | 2.7.1.56 | ACWM3M_RS15365 or pfkB | -
A-galactosidase (melibiose) | H2O + Melibiose → D-Galactose + D-Glucose | cytosol | 3.2.1.22 | WP_033300049.1 | -
Galactokinase | ATP + D-Galactose ⇌ ADP + Alpha-D-Galactose 1-phosphate + H+ | cytosol | 2.7.1.6 | galK | -
Glucarate dehydratase | D-Glucarate → 5-Dehydro-4-deoxy-D-glucarate + H2O | cytosol | 4.2.1.40 | ACWM3M_RS07845 or ACWM3M_RS32200 | -
5-dehydro-4-deoxyglucarate aldolase | 5-Dehydro-4-deoxy-D-glucarate → 2-Hydroxy-3-oxopropanoate + Pyruvate | cytosol | 4.1.2.20 | WP_078598415.1 | -
Hydroxypyruvate isomerase | Hydroxypyruvate ⇌ 2-Hydroxy-3-oxopropanoate | cytosol | 5.3.1.22 | ACWM3M_RS06125 | -
Tartronate semialdehyde reductase | 2-Hydroxy-3-oxopropanoate + H+ + Nicotinamide adenine dinucleotide - reduced ⇌ (R)-Glycerate + Nicotinamide adenine dinucleotide | cytosol | 1.1.1.60 | ACWM3M_RS06130 or ACWM3M_RS32770 | -
Galactitol-1-phosphate dehydrogenase | Galactitol 1-phosphate + Nicotinamide adenine dinucleotide ⇌ H+ + Nicotinamide adenine dinucleotide - reduced + D-Tagatose 6-phosphate | cytosol | 1.1.1.251, 1.1.1. | ACWM3M_RS22695 or ACWM3M_RS24070 | -
Phosphofructokinase | ATP + D-Tagatose 6-phosphate → ADP + H+ + D-Tagatose 1,6-biphosphate | cytosol | 2.7.1.56 | ACWM3M_RS15365 or pfkB | -
Gluconokinase | ATP + D-Gluconate → 6-Phospho-D-gluconate + ADP + H+ | cytosol | 2.7.1.12 | ACWM3M_RS28105 | -
Hydroxypyruvate reductase (NADH) | H+ + Hydroxypyruvate + Nicotinamide adenine dinucleotide - reduced → (R)-Glycerate + Nicotinamide adenine dinucleotide | cytosol | 1.1.1.81 | ACWM3M_RS11030 or WP_063746178.1 | -
Ketoinositol reductase | Myo-Inositol + Nicotinamide adenine dinucleotide phosphate ⇌ H+ + Nicotinamide adenine dinucleotide phosphate - reduced + 2-Inosose | cytosol | - | ACWM3M_RS29925 or ACWM3M_RS00645 | -
B-galactosidase | H2O + Lactose → D-Galactose + D-Glucose | cytosol | 3.2.1.23 | ACWM3M_RS04650 or ACWM3M_RS10175 | -
B-galactosidase | H2O + Lactose → D-Galactose + D-Glucose | periplasm | 3.2.1.23 | ACWM3M_RS10175 | -
Methylmalonyl-CoA mutase | Succinyl-CoA → (S)-Methylmalonyl-CoA | cytosol | - | ACWM3M_RS05385 | -
Methylmalonyl-CoA epimerase | (R)-Methylmalonyl-CoA ⇌ (S)-Methylmalonyl-CoA | cytosol | 5.1.99.1 | mce or ACWM3M_RS04170 | -
Methylmalonyl-CoA mutase | Succinyl-CoA → (R)-Methylmalonyl-CoA | cytosol | 5.4.99.2 | ACWM3M_RS06510 or ACWM3M_RS05385 or (icmB and ACWM3M_RS13145) or (scpA and mutA) | -
Phosphoglycolate phosphatase | 2-Phosphoglycolate + H2O → Glycolate + Phosphate | cytosol | 3.1.3.18 | WP_033297334.1 or ACWM3M_RS34980 | -
Glycolate oxidase | Glycolate + Ubiquinone-8 → Glyoxylate + Ubiquinol-8 | cytosol | - | ACWM3M_RS11450 | -
Glycolate oxidase | Glycolate + Menaquinone 8 → Glyoxylate + Menaquinol 8 | cytosol | - | ACWM3M_RS11450 | -
Glycolate oxidase | 2-Demethylmenaquinone 8 + Glycolate → 2-Demethylmenaquinol 8 + Glyoxylate | cytosol | - | ACWM3M_RS11450 | -
Phosphomannomutase | D-Mannose 1-phosphate ⇌ D-Mannose 6-phosphate | cytosol | 5.4.2.8 | glmM or ACWM3M_RS12895 or ACWM3M_RS29685 or ACWM3M_RS20910 | -
Mannose 6-phosphate phosphatase | H2O + D-Mannose 6-phosphate → D-Mannose + Phosphate | cytosol | - | ACWM3M_RS27455 | -
Hexokinase (D-mannose:ATP) | ATP + D-Mannose → ADP + H+ + D-Mannose 6-phosphate | cytosol | 2.7.1.7 | - | -
Ribokinase | ATP + D-Ribose → ADP + H+ + Alpha-D-Ribose 5-phosphate | cytosol | 2.7.1.15 | ACWM3M_RS23580 or rbsK or ACWM3M_RS04885 | -
L-rhamnose isomerase | L-Rhamnose ⇌ L-Rhamnulose | cytosol | 5.3.1.14 | WP_033302536.1 | -
Rhamnulokinase | ATP + L-Rhamnulose → ADP + H+ + L-Rhamnulose 1-phosphate | cytosol | 2.7.1.5 | WP_033302311.1 | -
Sucrose hydrolyzing enzyme | H2O + Sucrose → D-Fructose + D-Glucose | cytosol | 3.2.1.48 | ACWM3M_RS07415 | -
Taurine dioxygenase | 2-Oxoglutarate + O2 + Taurine → Aminoacetaldehyde + CO2 + H+ + Sulfite + Succinate | cytosol | 1.14.11.17 | ACWM3M_RS29305 | -
UDPglucose 4-epimerase | UDPglucose ⇌ UDPgalactose | cytosol | 5.1.3.2 | ACWM3M_RS11825 or galE or ACWM3M_RS19270 or ACWM3M_RS05220 | -
3-methyl-2-oxopentanoate dehydrogenase (ferredoxin) | (S)-3-Methyl-2-oxopentanoate + Coenzyme A + Ferredoxin (oxidized form 4:2) ⇌ CO2 + H+ + 2-Methylbutanoyl-CoA + Ferredoxin (reduced form 4:2) | cytosol | - | - | -
Xylose isomerase | D-Xylose ⇌ D-Xylulose | cytosol | 5.3.1.5 | WP_033305940.1 | -
Xylulokinase | ATP + D-Xylulose → ADP + H+ + D-Xylulose 5-phosphate | cytosol | 2.7.1.17 | ACWM3M_RS23810 or xylB | -